# Glycerolipid metabolism - Borrelia turdi
KEGG pathway btud00561
Organism: Borrelia turdi (Prokaryotes > Bacteria > Spirochaetota > Borreliella)
Genes are placed on KEGG's reference pathway by orthology. The organism may not use every step.
Only part of this genome's gene assignments is listed here.
Class: Metabolism > Lipid metabolism

Reactions:
Glycerol => sn-Glycerol 3-phosphate. ATP + Glycerol <=> ADP + sn-Glycerol 3-phosphate (R00847, EC 2.7.1.30). Catalysed by glycerol kinase: glpK (QIA31_01720).
